Siroheme biosynthesis in Mesorhizobium helmanticense

Class: Porphyrin-containing compound metabolism. Proteins placed by automatic annotation (unreviewed entries).

Sub-pathway: sirohydrochlorin from precorrin-2
Step 1 of 1: precorrin-2 dehydrogenase (EC 1.3.1.76). Genes: cobA (C9427_21990, A0A2T4IRM3)
  precorrin-2 + NAD(+) = sirohydrochlorin + NADH + 2 H(+) [RHEA:15613]

Not placed at a step:
Other members. Genes: cobA (C9427_17475, A0A2T4IUI6)
